Organism: Homo sapiens
Evidence: text mining, prediction, high-throughput screens or automatic expansion of pathway diagrams; not curated as such by hand

Text-mined or predicted regulation:
- Transcription factors without a cited paper, each regulates transcription of [this gene product]: CTCF, E2F1, E2F4, EGR1, ETS1, GATA2, GATA3, HNF4A, SOX2, TAL1 [PAZAR, DoRothEA confidence D]; GLYR1, KMT2B [ReMap, DoRothEA confidence D]; STAT1 [ARACNe-GTEx, PAZAR, DoRothEA confidence D]

Target: COPB1
Identifier: P53618
Protein name: Coatomer subunit beta